Glycoside Hydrolase family GH30_1
=================================

CAZy family.
Mechanism: Retaining e
Clan: GH-A
3D Structure Status: ( β / α ) 8 barrel
Catalytic Nucleophile/Base: Glu (experimental)
Catalytic Proton Donor: Glu (inferred)
Note: Following St John et al. [FEBS Letters 584:4435-4441 (2010); PMID: 20932833] several GH5 subfamilies have been reassigned to GH30. The subfamilies in GH30 are now indicated.

Activities (name, then the residues and bonds around the reacting bond, then the reactant):
EC 3.2.1.21: b-glucosidase [bDGlcp 1,X alcohol H2O
EC 3.2.1.45: ceramide b-glucosidase [bDGlcp 1,X ceramide H2O
EC 3.2.1.-: gentiobiose b-1,6-glucosidase [bDGlcp 1,6 DGlcp] H2O
Characterized enzymes:
laminarin-debranching β-1,6-glucosidase (FbGH30; FORMB_24730), EC 3.2.1.- - Formosa sp. Hel1_33_131; GenBank AOR29490.1; UniProt A0A1D7Y224
β-glucosidase / β-glucosylceramidase (SrfJ; STM4426), EC 3.2.1.45 - Salmonella enterica subsp. enterica serovar Typhimurium str. LT2; GenBank AAL23246.1; UniProt H9L4C2, Q9KIJ7; PDB 2WNW
acid β-glucosidase 1 / β-glucocerebrosidase 1 (Gba1; Gba; GC; GCase; LOC82008) (lysosomal), EC 3.2.1.45 - Homo sapiens; GenBank AAA35873.1; UniProt A0A068F579, A0A068F658, A0A068F753, A0A068FB60, A0A223PQI4, B2R6A7, B4DHT6, B4DMV8, B7Z6E6, B7Z6S9, B7Z731, B7Z7G9, P04062; PDB 1OGS, 1Y7V, 2F61, 2J25, 2NSX, 2NT0, 2NT1, 2V3D, 2V3E, 2V3F, 2VT0, 2WCG, 2WKL, 2XWD, 2XWE, 3GXD, 3GXF, 3GXI, 3GXM, 3KE0, 3KEH, 3RIK, 3RIL, 5LVX, 6MOZ, 6Q1N, 6Q1P, 6Q6K, 6Q6L, 6Q6N, 6T13, 6TJJ, 6TJK, 6TJQ, 6TN1, 6YTP, 6YTR, 6YUT, 6YV3, 6Z39, 6Z3I, 7NWV, 8AWK, 8AWR, 8AX3, 8P3E, 8P41, 9ELB, 9ELC, 9ENA, 9F9Z, 9FA3, 9FA6, 9FAD, 9FAL, 9FAY, 9FAZ, 9FB2, 9FDI, 9FJF
β-glucosidase 1 / β-glucocerebrosidase / β-glucosylceramidase (Gba;GBA;Gba1), EC 3.2.1.45 - Mus musculus; GenBank AAA37671.1; UniProt P17439
β-glucosidase (Bgx1; BGX1), EC 3.2.1.21 - Phytophthora infestans 88069; GenBank AAK19754.1; UniProt Q9AT27
acid β-glucosidase 1 / β-glucocerebrosidase 1 (Gba1;Gba;GC;GCase;LOC82008) (lysosomal), EC 3.2.1.45 - Homo sapiens; GenBank AAA35880.1; UniProt B2R6A7, P04062; PDB 1OGS, 1Y7V, 2F61, 2J25, 2NSX, 2NT0, 2NT1, 2V3D, 2V3E, 2V3F, 2VT0, 2WCG, 2WKL, 2XWD, 2XWE, 3GXD, 3GXF, 3GXI, 3GXM, 3KE0, 3KEH, 3RIK, 3RIL